A KEGG organism pathway
Organism: Encephalitozoon hellem (Eukaryotes > Fungi > Fungi incertae sedis > Microsporidia)
The steps and any description are KEGG's general ones. This genome's genes are matched to them by orthology.

## Reactions
3-Oxopalmitoyl-CoA <=> Tetradecanoyl-CoA + Acetyl-CoA. Tetradecanoyl-CoA + Acetyl-CoA <=> CoA + 3-Oxopalmitoyl-CoA (R03991, EC 2.3.1.16). Catalysed by acetyl-CoA acyltransferase 1: EHEL_060890.
3-Oxotetradecanoyl-CoA <=> Lauroyl-CoA + Acetyl-CoA. Lauroyl-CoA + Acetyl-CoA <=> CoA + 3-Oxotetradecanoyl-CoA (R03858, EC 2.3.1.16). Catalysed by acetyl-CoA acyltransferase 1: EHEL_060890.
3-Oxododecanoyl-CoA <=> Decanoyl-CoA + Acetyl-CoA. Decanoyl-CoA + Acetyl-CoA <=> CoA + 3-Oxododecanoyl-CoA (R04742, EC 2.3.1.16). Catalysed by acetyl-CoA acyltransferase 1: EHEL_060890.
3-Oxodecanoyl-CoA <=> Octanoyl-CoA + Acetyl-CoA. Octanoyl-CoA + Acetyl-CoA <=> CoA + 3-Oxodecanoyl-CoA (R03778, EC 2.3.1.16). Catalysed by acetyl-CoA acyltransferase 1: EHEL_060890.
3-Oxooctanoyl-CoA <=> Hexanoyl-CoA + Acetyl-CoA. Hexanoyl-CoA + Acetyl-CoA <=> CoA + 3-Oxooctanoyl-CoA (R04747, EC 2.3.1.16). Catalysed by acetyl-CoA acyltransferase 1: EHEL_060890.
3-Oxohexanoyl-CoA <=> Butanoyl-CoA + Acetyl-CoA. Acetyl-CoA + Butanoyl-CoA <=> CoA + 3-Oxohexanoyl-CoA (R01177, EC 2.3.1.16). Catalysed by acetyl-CoA acyltransferase 1: EHEL_060890.
Acetoacetyl-CoA <=> Acetyl-CoA. 2 Acetyl-CoA <=> CoA + Acetoacetyl-CoA (R00238, EC 2.3.1.16). Catalysed by acetyl-CoA acyltransferase 1: EHEL_060890.
Hexadecanoic acid <=> Palmitoyl-CoA. ATP + Hexadecanoic acid + CoA <=> AMP + Palmitoyl-CoA + Diphosphate (R01280, EC 6.2.1.3). Catalysed by long-chain-fatty-acid---CoA ligase: EHEL_100900, EHEL_100920.

Name of this pathway: Fatty acid degradation - Encephalitozoon hellem
KEGG pathway ehe00071
Class: Metabolism > Lipid metabolism

## Modules complete in this genome
beta-Oxidation, acyl-CoA synthesis (M00086)
